L-valine biosynthesis in Maribacter arcticus

Class: Amino-acid biosynthesis. Proteins placed by automatic annotation (unreviewed entries).

Sub-pathway: L-valine from pyruvate
Step 1 of 4: acetolactate synthase (EC 2.2.1.6). Genes: SAMN05660866_02752 (A0A1T5D5Q3), SAMN05660866_02750 (A0A1T5D5V3)
  2 pyruvate + H(+) = (2S)-2-acetolactate + CO2 [RHEA:25249]
Step 2 of 4: ketol-acid reductoisomerase (NADP(+)) (EC 1.1.1.86); ketol-acid reductoisomerase [NAD(P)(+)] (EC 1.1.1.383). Genes: ilvC (SAMN05660866_02749, A0A1T5D5V9)
  (2R)-2,3-dihydroxy-3-methylbutanoate + NADP(+) = (2S)-2-acetolactate + NADPH + H(+) [RHEA:22068]
  (2R,3R)-2,3-dihydroxy-3-methylpentanoate + NADP(+) = (S)-2-ethyl-2-hydroxy-3-oxobutanoate + NADPH + H(+) [RHEA:13493]
Step 3 of 4: dihydroxy-acid dehydratase (EC 4.2.1.9). Genes: ilvD (SAMN05660866_02753, A0A1T5D650)
  (2R)-2,3-dihydroxy-3-methylbutanoate = 3-methyl-2-oxobutanoate + H2O [RHEA:24809]
  (2R,3R)-2,3-dihydroxy-3-methylpentanoate = (S)-3-methyl-2-oxopentanoate + H2O [RHEA:27694]
Step 4 of 4: branched-chain-amino-acid transaminase (EC 2.6.1.42). Genes: SAMN05660866_00373 (A0A1T4ZVR8)
  L-isoleucine + 2-oxoglutarate = (S)-3-methyl-2-oxopentanoate + L-glutamate [RHEA:24801]
  L-valine + 2-oxoglutarate = 3-methyl-2-oxobutanoate + L-glutamate [RHEA:24813]
  L-leucine + 2-oxoglutarate = 4-methyl-2-oxopentanoate + L-glutamate [RHEA:18321]
